Organism: Proteus vulgaris. Proteins placed by automatic annotation (unreviewed entries).

Member: galactokinase (EC 2.7.1.6). Genes: galK (GTH24_13620, A0A6G6SM86)
  alpha-D-galactose + ATP = alpha-D-galactose 1-phosphate + ADP + H(+) [RHEA:13553]
Member: UDP-glucose--hexose-1-phosphate uridylyltransferase (EC 2.7.7.12). Genes: GTH24_13625 (A0A6G6SKD2)
  alpha-D-galactose 1-phosphate + UDP-alpha-D-glucose = alpha-D-glucose 1-phosphate + UDP-alpha-D-galactose [RHEA:13989]
Member: UDP-glucose 4-epimerase (EC 5.1.3.2). Genes: galE (GTH24_13630, A0A6G6SJG7)
  UDP-alpha-D-glucose = UDP-alpha-D-galactose [RHEA:22168]

Pathway: galactose metabolism (carbohydrate metabolism) in Proteus vulgaris.
